# Vesicle trafficking > Golgi-ER retrograde trafficking > Coat protein I (COPI) coatomer machinery

Organism: Magnolia biondii
Source: MapMan bin assignment (PLAZA 5.0)

Vesicle trafficking > Golgi-ER retrograde trafficking > Coat protein I (COPI) coatomer machinery > coat protein complex (14):
- MBI18_g26296_MAGBIO
- MBI19_g42889_MAGBIO
- MBI14_g10731_MAGBIO
- MBI04_g21515_MAGBIO
- MBI14_g35850_MAGBIO
- MBI15_g43444_MAGBIO
- MBI19_g28319_MAGBIO
- MBI05_g22913_MAGBIO
- MBI15_g36822_MAGBIO
- MBI05_g35600_MAGBIO
- MBI05_g45251_MAGBIO
- MBI16_g09349_MAGBIO
- MBI14_g22163_MAGBIO
- MBI16_g37751_MAGBIO

Identifier: 22.2.1
Parent bin: Vesicle trafficking > Golgi-ER retrograde trafficking
Child terms with annotated genes: Vesicle trafficking > Golgi-ER retrograde trafficking > Coat protein I (COPI) coatomer machinery > coat protein complex (14)
